A KEGG organism pathway
Organism: Polaromonas vacuolata (Prokaryotes > Bacteria > Betaproteobacteria > Polaromonas)
Projected from a reference pathway through KEGG orthologs, so not all of it need apply to this organism.

[Genes]
- mutS (HC248_01189): DNA mismatch repair protein MutS [K03555]
- mutL (HC248_02306): DNA mismatch repair protein MutL [K03572]
- uvrD (HC248_00997): DNA helicase II [K03657; EC 5.6.2.4]
- sbcB (HC248_01871): Exodeoxyribonuclease I [K01141; EC 3.1.11.1]
- xseA (HC248_00289): Exodeoxyribonuclease 7 large subunit [K03601; EC 3.1.11.6]
- HC248_00290: hypothetical protein [K03602; EC 3.1.11.6]
- recJ (HC248_02739): Single-stranded-DNA-specific exonuclease RecJ [K07462; EC 3.1.-.-]
- ssb (HC248_03412): Single-stranded DNA-binding protein [K03111]
- dnaE (HC248_01105): DNA polymerase III subunit alpha [K02337; EC 2.7.7.7]
- dnaN (HC248_00002): Beta sliding clamp [K02338; EC 2.7.7.7]
- dnaX (HC248_02117): DNA polymerase III subunit tau [K02343; EC 2.7.7.7]
- holA (HC248_00247): DNA polymerase III subunit delta [K02340; EC 2.7.7.7]
- holB (HC248_01682): DNA polymerase III subunit delta' [K02341; EC 2.7.7.7]
- polC (HC248_00004): DNA polymerase III PolC-type [K02342; EC 2.7.7.7]
- dnaQ (HC248_02381): DNA polymerase III subunit epsilon [K02342; EC 2.7.7.7]
- HC248_01739: hypothetical protein [K02339; EC 2.7.7.7]
- ligA_2 (HC248_01667): DNA ligase [K01972; EC 6.5.1.2]

The pathway described above: Mismatch repair - Polaromonas vacuolata
KEGG pathway pvac03430
Class: Genetic Information Processing > Replication and repair
